Vitamin B12 metabolism in Klebsiella michiganensis M1
Subsystem of AGORA2 Klebsiella michiganensis M1, a genome-scale metabolic model of Klebsiella michiganensis M1, version 2.01. It holds 28 reactions and 20 genes.
Reactions are grouped by the subsystem they have in other AGORA2 strains.

- ATP + Cobinamide + H+ <=> Adenosyl cobinamide + triphosphate(5-) in the cytoplasm. Cobinamide adenyltransferase (EC 2.5.1.17), encoded by Klebsiella_michiganensis_M1__.RAST.CDS.3390 or Klebsiella_michiganensis_M1__.RAST.CDS.2718.
- Adenosyl cobinamide + ATP => Adenosyl cobinamide phosphate + ADP + H+ in the cytoplasm. Adenosyl cobinamide kinase (EC 2.7.1.156), encoded by Klebsiella_michiganensis_M1__.RAST.CDS.5629 or Klebsiella_michiganensis_M1__.RAST.CDS.4702.
- Adenosyl cobinamide phosphate + GTP + H+ => Adenosine-GDP-cobinamide + Diphosphate in the cytoplasm. Adenosyl cobinamide phosphate guanyltransferase (EC 2.7.1.156), encoded by Klebsiella_michiganensis_M1__.RAST.CDS.5629 or Klebsiella_michiganensis_M1__.RAST.CDS.4702.
- Adenosine-GDP-cobinamide + N1-(alpha-D-ribosyl)-5,6-dimethylbenzimidazole => Adenosylcobalamin + GMP + H+ in the cytoplasm. Adenosylcobalamin 5-phosphate synthase (EC 3.1.3.73), encoded by Klebsiella_michiganensis_M1__.RAST.CDS.4701.
- Adenosyl cobinamide + GTP => Adenosyl cobinamide phosphate + GDP + H+ in the cytoplasm. Adenosyl cobinamide kinase (GTP) (EC 2.7.1.156), encoded by Klebsiella_michiganensis_M1__.RAST.CDS.5629 or Klebsiella_michiganensis_M1__.RAST.CDS.4702.
- 2 Cob(I)alamin + H+ + NAD+ <=> 2 Cob(II)alamin + NADH in the cytoplasm. NADH cobIIalamin oxidoreductase (EC 1.16.1.4), encoded by Klebsiella_michiganensis_M1__.RAST.CDS.5665.
- cobalt-precorrin 8 <=> Cobyrinate in the cytoplasm. precorrin-8X methylmutase (EC 5.4.1.2), encoded by Klebsiella_michiganensis_M1__.RAST.CDS.5644.
- 2 ATP + Cobyrinate + 2 L-glutamine + H2O => 2 ADP + Cob(II)yrinate a,c diamide + 2 L-glutamate + H+ + Diphosphate in the cytoplasm. Cob(II)yrinate a,c-diamide synthase (glutamine-hydrolysing) (EC 6.3.1.-), encoded by Klebsiella_michiganensis_M1__.RAST.CDS.2867.
- 2 S-Adenosyl-L-methionine + Coproporphyrinogen III => 2 CO2 + 2 5-Deoxyadenosine + 2 L-methionine + Protoporphyrinogen IX in the cytoplasm. Oxygen Independent coproporphyrinogen-III oxidase (EC 1.3.99.22), encoded by Klebsiella_michiganensis_M1__.RAST.CDS.1106.
- 3 Fumarate + Protoporphyrinogen IX => Protoporphyrin + 3 Succinate in the cytoplasm. protoporphyrinogen oxidase (anaerobic) (EC 1.3.3.4), encoded by Klebsiella_michiganensis_M1__.RAST.CDS.1315.
- ATP + Cob(I)yrinate a,c diamide + H+ => Adenosyl cobyrinate diamide + triphosphate(5-) in the cytoplasm. cob(I)yrinic acid a,c-diamide adenosyltransferase (EC 2.5.1.17), encoded by Klebsiella_michiganensis_M1__.RAST.CDS.2718 or Klebsiella_michiganensis_M1__.RAST.CDS.3390.
- Adenosyl cobyrinate diamide + 4 ATP + 4 L-glutamine + 4 H2O => adenosyl-cobyric acid + 4 ADP + 4 L-glutamate + 4 H+ + 4 phosphate in the cytoplasm. adenosylcobyric acid synthase (glutamine-hydrolysing) (EC 6.3.5.10), encoded by Klebsiella_michiganensis_M1__.RAST.CDS.5630.
- adenosyl-cobyric acid + 1-Aminopropan-2-ol + ATP => Adenosyl cobinamide + ADP + H+ + phosphate in the cytoplasm. adenosylcobinamide-phosphate synthase (EC 6.3.1.10), encoded by Klebsiella_michiganensis_M1__.RAST.CDS.5645.
- adenosyl-cobyric acid + D-1-Aminopropan-2-ol O-phosphate + ATP => Adenosyl cobinamide phosphate + ADP + H+ + phosphate in the cytoplasm. adenosylcobinamide-phosphate synthase (EC 6.3.1.10), encoded by Klebsiella_michiganensis_M1__.RAST.CDS.5645.
- S-Adenosyl-L-methionine + Precorrin 3B => S-Adenosyl-L-homocysteine + 3 H+ + Precorrin 4 in the cytoplasm. precorrin-3B C17-methyltransferase (EC 2.1.1.131), encoded by Klebsiella_michiganensis_M1__.RAST.CDS.5638.
- S-Adenosyl-L-methionine + Precorrin 1 <=> S-Adenosyl-L-homocysteine + dihydrosirohydrochlorin in the cytoplasm. S adenosyl L methionine precorrin 1 C methyltransferase, encoded by Klebsiella_michiganensis_M1__.RAST.CDS.5568 or Klebsiella_michiganensis_M1__.RAST.CDS.642.
- S-Adenosyl-L-methionine + Uroporphyrinogen III <=> S-Adenosyl-L-homocysteine + H+ + Precorrin 1 in the cytoplasm. S adenosyl L methionine uroporphyrinogen III C methyltransferase, encoded by Klebsiella_michiganensis_M1__.RAST.CDS.5568 or Klebsiella_michiganensis_M1__.RAST.CDS.642.
- S-Adenosyl-L-methionine + dihydrosirohydrochlorin => S-Adenosyl-L-homocysteine + H+ + Precorrin 3 A in the cytoplasm. precorrin-2 C20-methyltransferase (EC 2.1.1.130), encoded by Klebsiella_michiganensis_M1__.RAST.CDS.5635.
- S-Adenosyl-L-methionine + Precorrin 4 => S-Adenosyl-L-homocysteine + H+ + Precorrin 5 in the cytoplasm. precorrin-4 C11-methyltransferase (EC 2.1.1.133), encoded by Klebsiella_michiganensis_M1__.RAST.CDS.5640.
- H+ + Precorrin 8 => Hydrogenobyrinate in the cytoplasm. precorrin-8X methylmutase (EC 5.4.1.2), encoded by Klebsiella_michiganensis_M1__.RAST.CDS.5644.
- 2 ATP + 2 L-glutamine + H2O + Hydrogenobyrinate => 2 ADP + 2 L-glutamate + H+ + Hydrogenobyrinate a,c diamide + Diphosphate in the cytoplasm. Hydrogenobyrinate  <=> Hydrogenobyrinate a,c diamide (EC 6.3.5.9, 6.3.5.11), encoded by Klebsiella_michiganensis_M1__.RAST.CDS.2867.
- N1-(5-Phospho-alpha-D-ribosyl)-5,6-dimethylbenzimidazole + H2O => phosphate + N1-(alpha-D-ribosyl)-5,6-dimethylbenzimidazole in the cytoplasm. alpha-ribazole 5-phosphate phosphatase (EC 3.1.3.-), encoded by Klebsiella_michiganensis_M1__.RAST.CDS.2639.
- Co2+ + sirohydrochlorin => cobalt-precorrin 2 + H+ in the cytoplasm. sirohydrochlorin cobaltochelatase, irreversible (EC 4.99.1.3), encoded by Klebsiella_michiganensis_M1__.RAST.CDS.5636.
- S-Adenosyl-L-methionine + cobalt-precorrin 2 => S-Adenosyl-L-homocysteine + cobalt-precorrin 3 + H+ in the cytoplasm. precorrin-2 C20-methyltransferase (EC 2.1.1.130), encoded by Klebsiella_michiganensis_M1__.RAST.CDS.5635.
- S-Adenosyl-L-methionine + cobalt-precorrin 3 => S-Adenosyl-L-homocysteine + cobalt-precorrin 4 in the cytoplasm. precorrin-3B C17-methyltransferase (EC 2.1.1.131), encoded by Klebsiella_michiganensis_M1__.RAST.CDS.5638.
- S-Adenosyl-L-methionine + cobalt-precorrin 4 => S-Adenosyl-L-homocysteine + cobalt-precorrin 5 + H+ in the cytoplasm. precorrin-4 C11-methyltransferase (EC 2.1.1.133), encoded by Klebsiella_michiganensis_M1__.RAST.CDS.5640.
- Fe2+ + sirohydrochlorin => 3 H+ + Siroheme in the cytoplasm. sirohydrochlorin ferrochelatase (EC 2.1.1.107, 1.3.1.76, 4.99.1.4), encoded by Klebsiella_michiganensis_M1__.RAST.CDS.642 or Klebsiella_michiganensis_M1__.RAST.CDS.5636 or Klebsiella_michiganensis_M1__.RAST.CDS.5568.
- H+ + L-Threonine O-3-phosphate => D-1-Aminopropan-2-ol O-phosphate + CO2 in the cytoplasm. threonine-phosphate decarboxylase (EC 4.1.1.81), encoded by Klebsiella_michiganensis_M1__.RAST.CDS.1.